Path2Models BMID000000140997: Thiamine metabolism
Organism: Accumulibacter phosphatis (strain UW-1)
10 reactions and 12 genes.
The model assigns no subsystems; reactions are grouped by the KEGG pathway of their KEGG reaction, so a group may be only a fragment of its pathway. Arrows are two-way because the pipeline did not curate directions.

- L-cysteine zwitterion + [Enzyme]-cysteine ⇌ L-alanine zwitterion + [Enzyme]-S-sulfanylcysteine in the intracellular. L-cysteine:[ThiI] sulfurtransferase (EC 2.8.1.7), encoded by CAP2UW1_2020 or CAP2UW1_2021 or CAP2UW1_4364.
- 2-Methyl-4-amino-5-hydroxymethylpyrimidine diphosphate + ADP ⇌ ATP + 4-amino-2-methyl-5-phosphonatomethylpyrimidine(2-) in the intracellular. ATP:4-amino-2-methyl-5-phosphomethylpyrimidine phosphotransferase (EC 2.7.4.7), encoded by CAP2UW1_3584 or MetaCyc_GHXL_3617_MONOMER.
- H(+) + ADP + 4-amino-2-methyl-5-phosphonatomethylpyrimidine(2-) ⇌ ATP + 4-amino-5-hydroxymethyl-2-methylpyrimidine in the intracellular. ATP:4-amino-5-hydroxymethyl-2-methylpyrimidine 5-phosphotransferase (EC 2.7.1.49), encoded by CAP2UW1_3584 or MetaCyc_GHXL_3617_MONOMER.
- 4-amino-5-hydroxymethyl-2-methylpyrimidine ⇌ 5-amino-1-(5-phosphonato-D-ribosyl)imidazol-3-ium in the intracellular. R03472, encoded by CAP2UW1_0031.
- H(+) + 2-Methyl-4-amino-5-hydroxymethylpyrimidine diphosphate + 4-methyl-5-(2-phosphonatooxyethyl)thiazole(2-) ⇌ diphosphate(3-) + thiamine(1+) monophosphate(2-) in the intracellular. 2-methyl-4-amino-5-hydroxymethylpyrimidine-diphosphate:4-methyl-5-(2-phosphoethyl)-thiazole 2-methyl-4-aminopyridine-5-methenyltransferase (EC 2.5.1.3), encoded by CAP2UW1_3583 or MetaCyc_GHXL_3616_MONOMER.
- ATP + thiamine(1+) monophosphate(2-) ⇌ ADP + Thiamine diphosphate in the intracellular. ATP:thiamin-phosphate phosphotransferase (EC 2.7.4.16), encoded by CAP2UW1_4316 or MetaCyc_GHXL_4359_MONOMER.
- H2O + Thiamine diphosphate ⇌ H(+) + thiamine(1+) monophosphate(2-) + phosphate in the intracellular. Thiamin diphosphate phosphohydrolase (EC 3.6.1.15), encoded by CAP2UW1_4316.
- H(+) + pyruvate + D-glyceraldehyde 3-phosphate ⇌ CO(2) + 1-deoxy-D-xylulose 5-phosphate(2-) in the intracellular. 1-Deoxy-D-xylulose-5-phosphate pyruvate-lyase (carboxylating) (EC 2.2.1.7), encoded by CAP2UW1_4105 or MetaCyc_GHXL_4150_MONOMER.
- H(+) + ADP + 4-methyl-5-(2-phosphonatooxyethyl)thiazole(2-) ⇌ ATP + 5-(2-hydroxyethyl)-4-methylthiazole in the intracellular. ATP:4-methyl-5-(2-hydroxyethyl)-thiazole 2-phosphotransferase (EC 2.7.1.50), encoded by MetaCyc_GHXL_3616_MONOMER.
- 2-(2-carboxy-4-methylthiazol-5-yl)ethyl phosphate ⇌ (R,Z)- 2-(2-carboxy-4-methylthiazol-5(2H)-ylidene)ethyl phosphate in the intracellular. 2-(2-carboxy-4-methylthiazol-5-yl)ethyl phosphate isomerase (EC 5.3.99.10), no gene assigned.